Acetyl-CoA biosynthesis in Comamonas flocculans

Class: Metabolic intermediate biosynthesis. Proteins placed by automatic annotation (unreviewed entries).

Sub-pathway: acetyl-CoA from acetate
Step 1 of 2: acetate kinase (EC 2.7.2.1). Genes: ackA (FOZ74_03315, A0A5B8RSQ1), ackA (FOZ74_00885, A0A5B8RU09)
  acetate + ATP = acetyl phosphate + ADP [RHEA:11352]
